# Protein biosynthesis > ribosome biogenesis > large ribosomal subunit (LSU) > LSU proteome > component uL10

Organism: Spirodela polyrhiza
Source: MapMan bin assignment (MapMan store resource 545)

Genes assigned to this bin (1):
- spipo29g0029500

Identifier: 17.1.2.1.9
Parent bin: Protein biosynthesis > ribosome biogenesis > large ribosomal subunit (LSU) > LSU proteome
